Organism: Rhodopseudomonas palustris HaA2. Proteins placed by automatic annotation (unreviewed entries).

Sub-pathway: dimethylallyl diphosphate from (2E)-4-hydroxy-3-methylbutenyl diphosphate
Step 1 of 1: 4-hydroxy-3-methylbut-2-enyl diphosphate reductase (EC 1.17.7.4). Genes: ispH (RPB_1729, Q2IZC3), ispH (RPB_1340, Q2J0G0)
  dimethylallyl diphosphate + 2 oxidized [2Fe-2S]-[ferredoxin] + H2O = (2E)-4-hydroxy-3-methylbut-2-enyl diphosphate + 2 reduced [2Fe-2S]-[ferredoxin] + 2 H(+) [RHEA:24825]
  isopentenyl diphosphate + 2 oxidized [2Fe-2S]-[ferredoxin] + H2O = (2E)-4-hydroxy-3-methylbut-2-enyl diphosphate + 2 reduced [2Fe-2S]-[ferredoxin] + 2 H(+) [RHEA:24488]

Pathway: dimethylallyl diphosphate biosynthesis (isoprenoid biosynthesis) in Rhodopseudomonas palustris HaA2.
